Pathway: Peptidoglycan biosynthesis - Leclercia pneumoniae
KEGG pathway lpnu00550
Organism: Leclercia pneumoniae (Prokaryotes > Bacteria > Enterobacteria > Leclercia)
Derived from the reference map by orthology, which does not show that the pathway is active here.
Only part of this genome's gene assignments is listed here.
Class: Metabolism > Glycan biosynthesis and metabolism

Peptidoglycan is a macromolecule made of long aminosugar strands cross-linked by short peptides. It forms the cell wall in bacteria surrounding the cytoplasmic membrane. The glycan strands are typically comprised of repeating N-acetylglucosamine (GlcNAc) and N-acetylmuramic acid (MurNAc) disaccharides. Each MurNAc is linked to a peptide of three to five amino acid residues. Disaccharide subunits are first assembled on the cytoplasmic side of the bacterial membrane on a polyisoprenoid anchor (lipid I and II). Polymerization of disaccharide subunits by transglycosylases and cross-linking of glycan strands by transpeptidases occur on the other side of the membrane. Bacterial cell wall biosynthesis inhibitors form a major class of antibiotics.

## Reactions
* UDP-N-acetyl-alpha-D-glucosamine => UDP-N-acetyl-3-(1-carboxyvinyl)-D-glucosamine. Phosphoenolpyruvate + UDP-N-acetyl-alpha-D-glucosamine <=> UDP-N-acetyl-3-(1-carboxyvinyl)-D-glucosamine + Orthophosphate (R00660, EC 2.5.1.7). Catalysed by UDP-N-acetylglucosamine 1-carboxyvinyltransferase: murA (KQ929_02125).
* UDP-N-acetyl-3-(1-carboxyvinyl)-D-glucosamine => UDP-N-acetylmuramate. UDP-N-acetylmuramate + NAD+ <=> UDP-N-acetyl-3-(1-carboxyvinyl)-D-glucosamine + NADH + H+ (R03191, EC 1.3.1.98). Catalysed by UDP-N-acetylmuramate dehydrogenase: murB (KQ929_00515).
* UDP-N-acetylmuramate => UDP-N-acetylmuramoyl-L-alanine. ATP + UDP-N-acetylmuramate + L-Alanine <=> ADP + Orthophosphate + UDP-N-acetylmuramoyl-L-alanine (R03193, EC 6.3.2.8). Catalysed by UDP-N-acetylmuramate--alanine ligase: murC (KQ929_17180).
* UDP-N-acetylmuramoyl-L-alanine => UDP-N-acetylmuramoyl-L-alanyl-D-glutamate. ATP + UDP-N-acetylmuramoyl-L-alanine + D-Glutamate <=> ADP + Orthophosphate + UDP-N-acetylmuramoyl-L-alanyl-D-glutamate (R02783, EC 6.3.2.9). Catalysed by UDP-N-acetylmuramoylalanine--D-glutamate ligase: murD (KQ929_17195).
* UDP-N-acetylmuramoyl-L-alanyl-gamma-D-glutamyl-L-lysine + D-Alanyl-D-alanine => UDPMurNAc(oyl-L-Ala-D-gamma-Glu-L-Lys-D-Ala-D-Ala). ATP + UDP-N-acetylmuramoyl-L-alanyl-gamma-D-glutamyl-L-lysine + D-Alanyl-D-alanine <=> ADP + Orthophosphate + UDPMurNAc(oyl-L-Ala-D-gamma-Glu-L-Lys-D-Ala-D-Ala) (R04573, EC 6.3.2.10). Catalysed by UDP-N-acetylmuramoyl-tripeptide--D-alanyl-D-alanine ligase: murF (KQ929_17205).
* UDPMurNAc(oyl-L-Ala-D-gamma-Glu-L-Lys-D-Ala-D-Ala) + di-trans,poly-cis-Undecaprenyl phosphate => MurAc(oyl-L-Ala-D-gamma-Glu-L-Lys-D-Ala-D-Ala)-diphospho-undecaprenol. UDPMurNAc(oyl-L-Ala-D-gamma-Glu-L-Lys-D-Ala-D-Ala) + di-trans,poly-cis-Undecaprenyl phosphate <=> UMP + MurAc(oyl-L-Ala-D-gamma-Glu-L-Lys-D-Ala-D-Ala)-diphospho-undecaprenol (R05629, EC 2.7.8.13). Catalysed by phospho-N-acetylmuramoyl-pentapeptide-transferase: mraY (KQ929_17200).
* MurAc(oyl-L-Ala-D-gamma-Glu-L-Lys-D-Ala-D-Ala)-diphospho-undecaprenol => Undecaprenyl-diphospho-N-acetylmuramoyl-(N-acetylglucosamine)-L-alanyl-gamma-D-glutamyl-L-lysyl-D-alanyl-D-alanine. MurAc(oyl-L-Ala-D-gamma-Glu-L-Lys-D-Ala-D-Ala)-diphospho-undecaprenol + UDP-N-acetyl-alpha-D-glucosamine <=> Undecaprenyl-diphospho-N-acetylmuramoyl-(N-acetylglucosamine)-L-alanyl-gamma-D-glutamyl-L-lysyl-D-alanyl-D-alanine + UDP (R05662, EC 2.4.1.227). Catalysed by UDP-N-acetylglucosamine--N-acetylmuramyl-(pentapeptide) pyrophosphoryl-undecaprenol N-acetylglucosamine transferase: murG (KQ929_17185).
* UDP-N-acetylmuramoyl-L-alanyl-D-glutamate => UDP-N-acetylmuramoyl-L-alanyl-gamma-D-glutamyl-meso-2,6-diaminopimelate. ATP + UDP-N-acetylmuramoyl-L-alanyl-D-glutamate + meso-2,6-Diaminoheptanedioate <=> ADP + Orthophosphate + UDP-N-acetylmuramoyl-L-alanyl-gamma-D-glutamyl-meso-2,6-diaminopimelate (R02788, EC 6.3.2.13). Catalysed by UDP-N-acetylmuramoyl-L-alanyl-D-glutamate--2,6-diaminopimelate ligase: murE (KQ929_17210).
* UDP-N-acetylmuramoyl-L-alanyl-gamma-D-glutamyl-meso-2,6-diaminopimelate + D-Alanyl-D-alanine => UDP-N-acetylmuramoyl-L-alanyl-D-glutamyl-6-carboxy-L-lysyl-D-alanyl-D-alanine. ATP + UDP-N-acetylmuramoyl-L-alanyl-gamma-D-glutamyl-meso-2,6-diaminopimelate + D-Alanyl-D-alanine <=> ADP + Orthophosphate + UDP-N-acetylmuramoyl-L-alanyl-D-glutamyl-6-carboxy-L-lysyl-D-alanyl-D-alanine (R04617, EC 6.3.2.10). Catalysed by UDP-N-acetylmuramoyl-tripeptide--D-alanyl-D-alanine ligase: murF.
* UDP-N-acetylmuramoyl-L-alanyl-D-glutamyl-6-carboxy-L-lysyl-D-alanyl-D-alanine + di-trans,poly-cis-Undecaprenyl phosphate => Undecaprenyl-diphospho-N-acetylmuramoyl-L-alanyl-D-glutamyl-meso-2,6-diaminopimeloyl-D-alanyl-D-alanine. UDP-N-acetylmuramoyl-L-alanyl-D-glutamyl-6-carboxy-L-lysyl-D-alanyl-D-alanine + di-trans,poly-cis-Undecaprenyl phosphate <=> UMP + Undecaprenyl-diphospho-N-acetylmuramoyl-L-alanyl-D-glutamyl-meso-2,6-diaminopimeloyl-D-alanyl-D-alanine (R05630, EC 2.7.8.13). Catalysed by phospho-N-acetylmuramoyl-pentapeptide-transferase: mraY.
* Undecaprenyl-diphospho-N-acetylmuramoyl-L-alanyl-D-glutamyl-meso-2,6-diaminopimeloyl-D-alanyl-D-alanine => Undecaprenyl-diphospho-N-acetylmuramoyl-(N-acetylglucosamine)-L-alanyl-D-glutamyl-meso-2,6-diaminopimeloyl-D-alanyl-D-alanine. Undecaprenyl-diphospho-N-acetylmuramoyl-L-alanyl-D-glutamyl-meso-2,6-diaminopimeloyl-D-alanyl-D-alanine + UDP-N-acetyl-alpha-D-glucosamine <=> Undecaprenyl-diphospho-N-acetylmuramoyl-(N-acetylglucosamine)-L-alanyl-D-glutamyl-meso-2,6-diaminopimeloyl-D-alanyl-D-alanine + UDP (R05032, EC 2.4.1.227). Catalysed by UDP-N-acetylglucosamine--N-acetylmuramyl-(pentapeptide) pyrophosphoryl-undecaprenol N-acetylglucosamine transferase: murG.
* UDP-N-acetyl-3-(1-carboxyvinyl)-D-glucosamine => UDP-N-acetylmuramate. UDP-N-acetylmuramate + NADP+ <=> UDP-N-acetyl-3-(1-carboxyvinyl)-D-glucosamine + NADPH + H+ (R03192, EC 1.3.1.98). Catalysed by UDP-N-acetylmuramate dehydrogenase: murB.
* D-Alanine <=> D-Alanyl-D-alanine. ATP + 2 D-Alanine <=> ADP + Orthophosphate + D-Alanyl-D-alanine (R01150, EC 6.3.2.4). Catalysed by D-alanine-D-alanine ligase: ddlA (KQ929_16235), KQ929_17175.
* trans,trans-Farnesyl diphosphate => di-trans,poly-cis-Undecaprenyl diphosphate. trans,trans-Farnesyl diphosphate + 8 Isopentenyl diphosphate <=> di-trans,poly-cis-Undecaprenyl diphosphate + 8 Diphosphate (R06447, EC 2.5.1.31). Catalysed by undecaprenyl diphosphate synthase: ispU (KQ929_16810).
* di-trans,poly-cis-Undecaprenyl diphosphate => di-trans,poly-cis-Undecaprenyl phosphate. di-trans,poly-cis-Undecaprenyl diphosphate + H2O <=> di-trans,poly-cis-Undecaprenyl phosphate + Orthophosphate (R05627, EC 3.6.1.27). Catalysed by undecaprenyl-diphosphatase: bacA (KQ929_02725); undecaprenyl-diphosphatase: ybjG (KQ929_13975).

## Other genes on the map
* ftsI (KQ929_08010): peptidoglycan glycosyltransferase FtsI [K03587; EC 3.4.16.4]
* KQ929_17215: peptidoglycan glycosyltransferase FtsI [K03587; EC 3.4.16.4]
* ftsW (KQ929_17190): cell division protein FtsW [K03588; EC 2.4.99.28]
* mtgA (KQ929_02035): monofunctional biosynthetic peptidoglycan transglycosylase [K03814; EC 2.4.99.28]
* mrcB (KQ929_16925): bifunctional glycosyl transferase/transpeptidase [K05365; EC 2.4.99.28, 3.4.16.4]
* mrcA (KQ929_01175): peptidoglycan glycosyltransferase/peptidoglycan DD-transpeptidase MrcA [K05366; EC 2.4.99.28, 3.4.16.4]
* pbpC (KQ929_05155): peptidoglycan glycosyltransferase PbpC [K05367; EC 2.4.99.28]
* mrdA (KQ929_14935): peptidoglycan DD-transpeptidase MrdA [K05515; EC 3.4.16.4]
* mrdB (KQ929_14940): peptidoglycan glycosyltransferase MrdB [K05837; EC 2.4.99.28]
* dacD (KQ929_07155): serine-type D-Ala-D-Ala carboxypeptidase DacD [K07258; EC 3.4.16.4]
* dacC (KQ929_13985): serine-type D-Ala-D-Ala carboxypeptidase [K07258; EC 3.4.16.4]
* dacA (KQ929_14950): D-alanyl-D-alanine carboxypeptidase DacA [K07258; EC 3.4.16.4]
* dacB (KQ929_02170): serine-type D-Ala-D-Ala carboxypeptidase [K07259; EC 3.4.16.4, 3.4.21.-]
